L-lysine degradation via saccharopine pathway in Buttiauxella agrestis ATCC 33320

Class: Amino-acid degradation. Proteins placed by automatic annotation (unreviewed entries).

Sub-pathway: glutaryl-CoA from L-lysine
Step 6 of 6: dihydrolipoyllysine-residue succinyltransferase (EC 2.3.1.61). Genes: sucB (GBAG_2847, A0A085G8V4)
  N(6)-[(R)-dihydrolipoyl]-L-lysyl-[protein] + succinyl-CoA = N(6)-[(R)-S(8)-succinyldihydrolipoyl]-L-lysyl-[protein] + CoA [RHEA:15213]
